Organism: Spirodela polyrhiza
Source: MapMan bin assignment (PLAZA 5.0)

Classical (1):
Spipo4G0102300

Subgroup 2 (4):
Spipo0G0125800, Spipo0G0179600, Spipo7G0034100, Spipo7G0034200

Subgroup 3 (1):
Spipo3G0050100

Atypical (2):
Spipo25G0006400, Spipo7G0055900

MapMan bin: Protein modification > phosphorylation > protein tyrosine phosphatase (PTP) superfamily
Identifier: 18.4.24
Parent bin: Protein modification > phosphorylation
Child terms with annotated genes: Protein modification > phosphorylation > protein tyrosine phosphatase (PTP) superfamily > classical PTP phosphatase (1); Protein modification > phosphorylation > protein tyrosine phosphatase (PTP) superfamily > PTP phosphatase (LMW) (4); Protein modification > phosphorylation > protein tyrosine phosphatase (PTP) superfamily > PTP phosphatase (SSU72) (1); Protein modification > phosphorylation > protein tyrosine phosphatase (PTP) superfamily > atypical PTP phosphatase (PFA-DSP) (2)
